Organism: Homo sapiens

Predicted complexes listed under this subunit:
[this subunit], KPNA5 [hu.MAP]
[this subunit], MRPL34 [hu.MAP2]
[this subunit], ARMCX3 [hu.MAP3]
[this subunit], RPGRIP1 [hu.MAP2]
[this subunit], RANBP6, ARMCX3 [hu.MAP3]
[this subunit], RO60, GRWD1, MAK16 [hu.MAP]
[this subunit], RANBP6, KPNA6, KPNA1 [hu.MAP]
[this subunit], NEK4, ZMYM3, RPGRIP1 [hu.MAP2]
[this subunit], RANBP6, AVPI1, ARMCX3 [hu.MAP3]
[this subunit], IPO4, TNPO1, TNPO3 [Havugimana2012]
[this subunit], RANBP6, NOL9, SENP3, ARMCX3 [hu.MAP3]
[this subunit], UQCRC2, SLC25A3, ATAD3A, TECR, TMCO1, MTCH2 [hu.MAP2]
[this subunit], RTL8C, LDOC1, ADARB1, RTL8B, PEG10, USP9X, COPS4, RTL8A [hu.MAP2]
RTL8C, [this subunit], LDOC1, ADARB1, RTL8B, PEG10, USP9X, COPS4, RTL8A [hu.MAP2]
TSPO, [this subunit], CLGN, DPM1, ATP5MG, SLC25A4, SLC25A6, VDAC1, UQCRC2, PHB1, SSR2, VDAC2, SSR4, HADHB, SLC25A3, HSD17B12, ATAD3B, RIC3, CISD2, HM13, LCOR, PHB2, TMEM109, ATAD3A, CISD1, TMCO1, VDAC3, MTCH2 [hu.MAP2]
[this subunit], CLGN, DPM1, ATP5MG, SLC25A4, SLC25A6, VDAC1, UQCRC2, TSPO, PHB1, SSR2, VDAC2, SSR4, HADHB, SLC25A3, HSD17B12, ATAD3B, RIC3, CISD2, HM13, LCOR, PHB2, TMEM109, ATAD3A, CISD1, TMCO1, VDAC3, MTCH2 [hu.MAP2]

Subunit: IPO5